L-arabinan degradation in Hymenobacter jejuensis

Class: Glycan metabolism. Proteins placed by automatic annotation (unreviewed entries).

Other members. Genes: FHG12_15610 (A0A5B8A407)
